A KEGG organism pathway
Organism: Lutimonas zeaxanthinifaciens (Prokaryotes > Bacteria > Bacteroidota > Lutimonas)
Genes are placed on KEGG's reference pathway by orthology. The organism may not use every step.

[Reactions]
  3-Dehydrosphinganine => Sphinganine. Sphinganine + NADP+ <=> 3-Dehydrosphinganine + NADPH + H+ (R02978, EC 1.1.1.102). Catalysed by 3-dehydrosphinganine reductase: QZH61_11360.
  Sulfatide => Galactosylceramide. Sulfatide + H2O <=> Galactosylceramide + Sulfate (R04856, EC 3.1.6.1). Catalysed by arylsulfatase: QZH61_00520, QZH61_01645, QZH61_02410, QZH61_08575, QZH61_11770, QZH61_14325.
  Glucosylceramide => N-Acylsphingosine. Glucosylceramide + H2O <=> D-Glucose + N-Acylsphingosine (R01498, EC 3.2.1.45). Catalysed by glucosylceramidase: QZH61_11075, QZH61_11100.
  Lactosylceramide => Glucosylceramide. Lactosylceramide + H2O <=> Glucosylceramide + D-Galactose (R03355, EC 3.2.1.23). Catalysed by beta-galactosidase: QZH61_02385, QZH61_05925.
  Gangliotriaosylceramide-II3 sulfate => Lactosylceramide sulfate. Gangliotriaosylceramide-II3 sulfate + H2O <=> Lactosylceramide sulfate + N-Acetyl-D-galactosamine (R12963, EC 3.2.1.52). Catalysed by hexosaminidase: QZH61_05000, QZH61_12070, QZH61_12095.
  Globoside => alpha-D-Galactosyl-(1->4)-beta-D-galactosyl-(1->4)-beta-D-glucosyl-(1<->1)-ceramide. alpha-D-Galactosyl-(1->4)-beta-D-galactosyl-(1->4)-beta-D-glucosyl-(1<->1)-ceramide + N-Acetyl-D-galactosamine <=> Globoside + H2O (R04184, EC 3.2.1.52). Catalysed by hexosaminidase: QZH61_05000, QZH61_12070, QZH61_12095.
  N-Acetyl-D-galactosaminyl-(N-acetylneuraminyl)-D-galactosyl-D-glucosylceramide => GM3. N-Acetyl-D-galactosaminyl-(N-acetylneuraminyl)-D-galactosyl-D-glucosylceramide + H2O <=> GM3 + N-Acetyl-D-galactosamine (R04586, EC 3.2.1.52). Catalysed by hexosaminidase: QZH61_05000, QZH61_12070, QZH61_12095.
  GA2 => Lactosylceramide. GA2 + H2O <=> Lactosylceramide + N-Acetyl-D-galactosamine (R03492, EC 3.2.1.52). Catalysed by hexosaminidase: QZH61_05000, QZH61_12070, QZH61_12095.
  D-Glucosylsphingosine => Sphingosine. D-Glucosylsphingosine + H2O <=> D-Glucose + Sphingosine (R13178, EC 3.2.1.45). Catalysed by glucosylceramidase: QZH61_11075, QZH61_11100.

The pathway described above: Sphingolipid metabolism - Lutimonas zeaxanthinifaciens
KEGG pathway luy00600
Class: Metabolism > Lipid metabolism
